D-alanine biosynthesis in Modicisalibacter muralis

Class: Amino-acid biosynthesis. Proteins placed by automatic annotation (unreviewed entries).

Sub-pathway: D-alanine from L-alanine
Step 1 of 1: alanine racemase (EC 5.1.1.1). Genes: SAMN05661010_02878 (A0A1G9P274)
  L-alanine = D-alanine [RHEA:20249]
